Sphingolipid metabolism - Phreatobacter stygius
KEGG pathway pstg00600
Organism: Phreatobacter stygius (Prokaryotes > Bacteria > Alphaproteobacteria > Phreatobacter)
Projected from a reference pathway through KEGG orthologs, so not all of it need apply to this organism.
Class: Metabolism > Lipid metabolism

[Reactions]
- Dihydroceramide => N-Acylsphingosine. Dihydroceramide + 2 Ferrocytochrome b5 + Oxygen + 2 H+ <=> N-Acylsphingosine + 2 Ferricytochrome b5 + 2 H2O (R06519, EC 1.14.19.17). Catalysed by sphingolipid 4-desaturase/C4-monooxygenase: E8M01_06340.
